A KEGG organism pathway
Organism: Kaistella jeonii (Prokaryotes > Bacteria > Bacteroidota > Kaistella)
Projected from a reference pathway through KEGG orthologs, so not all of it need apply to this organism.

[Reaction sequence 1]
1) D-Glucose 1-phosphate => dTDP-glucose. dTTP + D-Glucose 1-phosphate <=> Diphosphate + dTDP-glucose (R02328, EC 2.7.7.24). Catalysed by glucose-1-phosphate thymidylyltransferase: gtaB (NCTC13459_02414), rmlA (NCTC13459_02741).
2) dTDP-glucose => dTDP-4-oxo-6-deoxy-D-glucose. dTDP-glucose <=> dTDP-4-oxo-6-deoxy-D-glucose + H2O (R06513, EC 4.2.1.46). Catalysed by dTDP-glucose 4,6-dehydratase: rfbB_2 (NCTC13459_02739).
3) dTDP-4-oxo-6-deoxy-D-glucose <=> dTDP-4-dehydro-beta-L-rhamnose (R06514, EC 5.1.3.13). Catalysed by dTDP-4-dehydrorhamnose 3,5-epimerase: rfbC (NCTC13459_02738).
4) dTDP-4-dehydro-beta-L-rhamnose => dTDP-L-rhamnose. dTDP-L-rhamnose + NADP+ <=> dTDP-4-dehydro-beta-L-rhamnose + NADPH + H+ (R02777, EC 1.1.1.133). Catalysed by dTDP-4-dehydrorhamnose reductase: rfbD (NCTC13459_02391).

[Further reactions]
  D-Glucose 1-phosphate <=> D-Glucose 6-phosphate (R08639, EC 5.4.2.2). Catalysed by phosphoglucomutase: pgcA (NCTC13459_00776).
  D-Glucose => D-Glucose 6-phosphate. ATP + D-Glucose <=> ADP + D-Glucose 6-phosphate (R00299, EC 2.7.1.2). Catalysed by glucokinase: glk_1 (NCTC13459_00821), glk_2 (NCTC13459_02964); glucokinase: glcK (NCTC13459_01975).

[Compounds on the reference map, across all species]
D-Glucose; D-Glucose 6-phosphate; D-Glucose 1-phosphate; myo-Inositol; Streptomycin; dTDP-4-dehydro-beta-L-rhamnose; 2,4,6/3,5-Pentahydroxycyclohexanone; dTDP-glucose; Streptidine 6-phosphate; Streptomycin 6-phosphate; 1-Amino-1-deoxy-scyllo-inositol; Dihydrostreptomycin 6-phosphate; 1-Amino-1-deoxy-scyllo-inositol 4-phosphate; 1-Guanidino-1-deoxy-scyllo-inositol 4-phosphate; 1D-1-Guanidino-3-amino-1,3-dideoxy-scyllo-inositol; dTDP-L-rhamnose; dTDP-L-dihydrostreptose; 1D-myo-Inositol 3-phosphate; 1-Guanidino-1-deoxy-scyllo-inositol; 1D-1-Guanidino-1-deoxy-3-dehydro-scyllo-inositol; O-(1->4)-alpha-L-Dihydrostreptosyl-streptidine 6-phosphate; NDP-N-methyl-L-glucosamine; N1-Amidinostreptamine 6-phosphate; dTDP-4-oxo-6-deoxy-D-glucose

The pathway described above: Streptomycin biosynthesis - Kaistella jeonii
KEGG pathway cjg00521
Class: Metabolism > Biosynthesis of other secondary metabolites

Streptomycin is an aminocyclitol-aminoglycoside antibiotic produced by Streptomyces griseus. Streptomycin consists of aminocyclitol (streptidine), 6-deoxyhexose (streptose), and N-methyl-L-glucosamine moieties, which are formed by independent biosynthetic pathways. All of the moieties are derived from D-glucose. The streptidine moiety is synthesized via myo-inositol, which is then oxidized at C-1 and transaminated to give scyllo-inosamine. After phosphorylation, the compound is transamidinated by arginine. The same procedure is repeated at the C-3 position. The streptose moiety is made from D-glucose via a dTDP-glucose pathway. The exact biosynthetic route for the N-methyl-L-glucosamine moiety is unknown, though the biosynthetic gene cluster have been proposed.

[Modules complete in this genome]
  dTDP-L-Rha biosynthesis, Glc-1P => dTDP-L-Rha (M00793)

[Related pathways]
  Polyketide sugar unit biosynthesis
